Purine salvage in Oryza sativa Japonica Group

Organism: Oryza sativa Japonica Group. PlantSEED functional roles with their genes and reactions; genes were assigned by protein similarity to curated Arabidopsis enzymes.

Adenosine kinase (EC 2.7.1.20)
  genes: LOC_Os04g43750.1, LOC_Os02g41590.1
  ATP + Adenosine <=> ADP + AMP + H+
Adenine phosphoribosyltransferase (EC 2.4.2.7)
  genes: LOC_Os02g40010.4, LOC_Os12g40130.1, LOC_Os12g39860.1, LOC_Os07g30150.1
  PPi + AMP <=> PRPP + Adenine
Guanine phosphoribosyltransferase (EC 2.4.2.8)
  genes: LOC_Os05g08950.1
  PPi + GMP <=> PRPP + Guanine
Adenosine nucleosidase (EC 3.2.2.7)
  genes: LOC_Os05g33644.1, LOC_Os05g33630.1, LOC_Os09g39440.1, LOC_Os08g44370.1
  H2O + Adenosine => Adenine + beta-D-Ribofuranose

Class: Nucleic acids

MetaCyc pathways covered: guanine and guanosine salvage II; adenine and adenosine salvage II; adenine and adenosine salvage VI